Organism: Brassica rapa
Source: MapMan bin assignment (PLAZA 5.0)

Genes assigned to this bin (1):
- BraA01t01853Z

MapMan bin: Protein homeostasis > protein quality control > smallHsp holdase chaperone activities > class-P protein
Identifier: 19.1.8.11
Parent bin: Protein homeostasis > protein quality control > smallHsp holdase chaperone activities
